# Starch and sucrose metabolism - Polynucleobacter corsicus
KEGG pathway pcos00500
Organism: Polynucleobacter corsicus (Prokaryotes > Bacteria > Betaproteobacteria > Polynucleobacter)
The steps and any description are KEGG's general ones. This genome's genes are matched to them by orthology.
Class: Metabolism > Carbohydrate metabolism

Reactions:
- D-Glucose 1-phosphate => UDP-glucose. UTP + D-Glucose 1-phosphate <=> Diphosphate + UDP-glucose (R00289, EC 2.7.7.9). Catalysed by UTP--glucose-1-phosphate uridylyltransferase: galU (C2747_08700).
- D-Glucose 1-phosphate <=> D-Glucose 6-phosphate (R08639, EC 5.4.2.2). Catalysed by phosphomannomutase / phosphoglucomutase: C2747_03920.
- D-Glucose 6-phosphate <=> D-Fructose 6-phosphate (R00771, EC 5.3.1.9). Catalysed by glucose-6-phosphate isomerase: pgi (C2747_03930).
